Thiamine diphosphate biosynthesis in Burkholderia seminalis

Class: Cofactor biosynthesis. Proteins placed by automatic annotation (unreviewed entries).

Sub-pathway: thiamine phosphate from 4-amino-2-methyl-5-diphosphomethylpyrimidine and 4-methyl-5-(2-phosphoethyl)-thiazole
Step 1 of 1: thiamine phosphate synthase (EC 2.5.1.3). Genes: thiE (DT99_001990, A0A8A8D2X1)
  4-methyl-5-(2-phosphooxyethyl)-thiazole + 4-amino-2-methyl-5-(diphosphooxymethyl)pyrimidine + H(+) = thiamine phosphate + diphosphate [RHEA:22328]
  2-[(2R,5Z)-2-carboxy-4-methylthiazol-5(2H)-ylidene]ethyl phosphate + 4-amino-2-methyl-5-(diphosphooxymethyl)pyrimidine + 2 H(+) = thiamine phosphate + CO2 + diphosphate [RHEA:47844]
  2-(2-carboxy-4-methylthiazol-5-yl)ethyl phosphate + 4-amino-2-methyl-5-(diphosphooxymethyl)pyrimidine + 2 H(+) = thiamine phosphate + CO2 + diphosphate [RHEA:47848]

Sub-pathway: thiamine diphosphate from thiamine phosphate
Step 1 of 1: thiamine-phosphate kinase (EC 2.7.4.16). Genes: thiL (DT99_003070, A0A8A8D3B7)
  thiamine phosphate + ATP = thiamine diphosphate + ADP [RHEA:15913]

Not placed at a step:
Member: phosphomethylpyrimidine synthase (EC 4.1.99.17). Genes: thiC (DT99_006170, A0A8A8D5F5)
  5-amino-1-(5-phospho-beta-D-ribosyl)imidazole + S-adenosyl-L-methionine = 4-amino-2-methyl-5-(phosphooxymethyl)pyrimidine + CO + 5'-deoxyadenosine + formate + L-methionine + 3 H(+) [RHEA:24840]
Other members. Genes: thiD (DT99_010820, A0A8A8CYL7)
